# Phenylalanine, tyrosine and tryptophan biosynthesis - Legionella lansingensis
KEGG pathway llg00400
Organism: Legionella lansingensis (Prokaryotes > Bacteria > other Gammaproteobacteria > Legionella)
Genes are placed on KEGG's reference pathway by orthology. The organism may not use every step.
Class: Metabolism > Amino acid metabolism

Shikimate pathway, phosphoenolpyruvate + erythrose-4P => chorismate (module M00022, complete in this genome):
(1) Phosphoenolpyruvate + D-Erythrose 4-phosphate => 2-Dehydro-3-deoxy-D-arabino-heptonate 7-phosphate. Phosphoenolpyruvate + D-Erythrose 4-phosphate + H2O <=> 2-Dehydro-3-deoxy-D-arabino-heptonate 7-phosphate + Orthophosphate (R01826, EC 2.5.1.54). Catalysed by 3-deoxy-7-phosphoheptulonate synthase: aroG (44548918_00555).
(2) 2-Dehydro-3-deoxy-D-arabino-heptonate 7-phosphate => 3-Dehydroquinate. 2-Dehydro-3-deoxy-D-arabino-heptonate 7-phosphate <=> 3-Dehydroquinate + Orthophosphate (R03083, EC 4.2.3.4). Catalysed by 3-dehydroquinate synthase: aroB (44548918_00836).
(3) 3-Dehydroquinate <=> 3-Dehydroshikimate. 3-Dehydroquinate <=> 3-Dehydroshikimate + H2O (R03084, EC 4.2.1.10). Catalysed by 3-dehydroquinate dehydratase II: aroQ (44548918_00441).
(4) 3-Dehydroshikimate <=> Shikimate. Shikimate + NADP+ <=> 3-Dehydroshikimate + NADPH + H+ (R02413, EC 1.1.1.25). Catalysed by shikimate dehydrogenase: aroE (44548918_02529).
(5) Shikimate => Shikimate 3-phosphate. ATP + Shikimate <=> ADP + Shikimate 3-phosphate (R02412, EC 2.7.1.71). Catalysed by shikimate kinase: aroK_1 (44548918_00398), aroK_2 (44548918_00835).
(6) Shikimate 3-phosphate <=> 5-O-(1-Carboxyvinyl)-3-phosphoshikimate. Phosphoenolpyruvate + Shikimate 3-phosphate <=> Orthophosphate + 5-O-(1-Carboxyvinyl)-3-phosphoshikimate (R03460, EC 2.5.1.19). Catalysed by 3-phosphoshikimate 1-carboxyvinyltransferase: aroA (44548918_01047).
(7) 5-O-(1-Carboxyvinyl)-3-phosphoshikimate => Chorismate. 5-O-(1-Carboxyvinyl)-3-phosphoshikimate <=> Chorismate + Orthophosphate (R01714, EC 4.2.3.5). Catalysed by chorismate synthase: aroC (44548918_00615).

Tryptophan biosynthesis, chorismate => tryptophan (module M00023, complete in this genome):
(1) Chorismate => Anthranilate. Chorismate + Ammonia <=> Anthranilate + Pyruvate + H2O (R00985, EC 4.1.3.27). Catalysed by anthranilate synthase component II: pabA (44548918_00881); anthranilate synthase: trpE (44548918_01253). Alternatively: Chorismate + L-Glutamine <=> Anthranilate + Pyruvate + L-Glutamate (R00986, EC 4.1.3.27). Catalysed by anthranilate synthase component II: pabA; anthranilate synthase: trpE.
(2) Anthranilate <=> N-(5-Phospho-D-ribosyl)anthranilate. N-(5-Phospho-D-ribosyl)anthranilate + Diphosphate <=> Anthranilate + 5-Phospho-alpha-D-ribose 1-diphosphate (R01073, EC 2.4.2.18). Catalysed by anthranilate phosphoribosyltransferase: trpD (44548918_00880).
(3) N-(5-Phospho-D-ribosyl)anthranilate <=> 1-(2-Carboxyphenylamino)-1-deoxy-D-ribulose 5-phosphate (R03509, EC 5.3.1.24). Catalysed by phosphoribosylanthranilate isomerase: trpF (44548918_01007).
(4) 1-(2-Carboxyphenylamino)-1-deoxy-D-ribulose 5-phosphate <=> Indoleglycerol phosphate. 1-(2-Carboxyphenylamino)-1-deoxy-D-ribulose 5-phosphate <=> Indoleglycerol phosphate + CO2 + H2O (R03508, EC 4.1.1.48). Catalysed by indole-3-glycerol phosphate synthase: trpC (44548918_00879).
(5) Indoleglycerol phosphate <=> L-Tryptophan. L-Serine + Indoleglycerol phosphate <=> L-Tryptophan + D-Glyceraldehyde 3-phosphate + H2O (R02722, EC 4.2.1.20). Catalysed by tryptophan synthase alpha chain: trpA (44548918_01009); tryptophan synthase beta chain: trpB (44548918_01008).

Further reactions:
- Chorismate <=> Prephenate (R01715, EC 5.4.99.5). Catalysed by chorismate mutase / prephenate dehydratase: pheA (44548918_01951).
- Prephenate => Phenylpyruvate. Prephenate <=> Phenylpyruvate + H2O + CO2 (R01373, EC 4.2.1.51). Catalysed by chorismate mutase / prephenate dehydratase: pheA.
- Phenylpyruvate <=> L-Phenylalanine. L-Phenylalanine + 2-Oxoglutarate <=> Phenylpyruvate + L-Glutamate (R00694, EC 2.6.1.1, 2.6.1.9). Catalysed by aspartate aminotransferase: 44548918_02687; histidinol-phosphate aminotransferase: hisC (44548918_01237), hisC-2 (44548918_01892).
- 3-(4-Hydroxyphenyl)pyruvate <=> L-Tyrosine. L-Tyrosine + 2-Oxoglutarate <=> 3-(4-Hydroxyphenyl)pyruvate + L-Glutamate (R00734, EC 2.6.1.1, 2.6.1.9). Catalysed by aspartate aminotransferase: 44548918_02687; histidinol-phosphate aminotransferase: hisC, hisC-2.
- L-Arogenate => L-Phenylalanine. L-Arogenate <=> L-Phenylalanine + H2O + CO2 (R00691, EC 4.2.1.51). Catalysed by chorismate mutase / prephenate dehydratase: pheA.
- Indoleglycerol phosphate <=> Indole. Indoleglycerol phosphate <=> Indole + D-Glyceraldehyde 3-phosphate (R02340, EC 4.2.1.20). Catalysed by tryptophan synthase alpha chain: trpA; tryptophan synthase beta chain: trpB.
- Indole => L-Tryptophan. L-Serine + Indole <=> L-Tryptophan + H2O (R00674, EC 4.2.1.20). Catalysed by tryptophan synthase alpha chain: trpA; tryptophan synthase beta chain: trpB.
- L-Phenylalanine => L-Tyrosine. Tetrahydrobiopterin + L-Phenylalanine + Oxygen <=> Dihydrobiopterin + L-Tyrosine + H2O (R01795, EC 1.14.16.1). Catalysed by phenylalanine-4-hydroxylase: phhA (44548918_02009).

Modules complete in this genome:
- Shikimate pathway, phosphoenolpyruvate + erythrose-4P => chorismate (M00022)
- Tryptophan biosynthesis, chorismate => tryptophan (M00023)
